# Cellular respiration > oxidative phosphorylation > cytochrome c oxidase complex > accessory assembly components > component COX16

Organism: Medicago truncatula
Source: MapMan bin assignment (PLAZA 5.0)

Genes assigned to this bin (2):
- Medtr1g094840
- Medtr1g094845

Identifier: 2.4.5.2.4
Parent bin: Cellular respiration > oxidative phosphorylation > cytochrome c oxidase complex > accessory assembly components
